Organism: Canis familiaris

Inferred computationally, by protein orthology, from the curated human pathway; names of forms and residue numbers follow that pathway's proteins.

Steps, following the curated links (steps without a link are placed after those that make their inputs):

Step 1. HMGB1 release from cells
Inputs: HMGB1 [nucleoplasm]
Outputs: HC23,45-HMGB1 [extracellular region]
Activated by: GSDME oligomer:PIP [plasma membrane] | GSDMD pore complex [plasma membrane]
Where:
  HC23,45-HMGB1: with L-cystine (cross-link) at 23
  GSDME oligomer:PIP = complex of 3 GSDME(1-270), 2 PIPs
  PIPs = any of PIP3, PIP2, PI4P
  PIP3 = 1-phosphatidyl-1D-myo-inositol 3,4,5-trisphosphate(7-)
  PIP2 = 1-phosphatidyl-1D-myo-inositol 4,5-bisphosphate(5-)
  PI4P = 1-phosphatidyl-1D-myo-inositol 4-phosphate
  GSDMD pore complex = complex of 3 GSDMD oligomer:PIPs
  GSDMD oligomer:PIPs = complex of 3 GSDMD(1-275), PIPs
References, PMID: 14532127, 23797067, 22344226, 18300566, 22293756, 20802146, 24846056, 23446148, 12149489, 16855214, 15331624, 23194089, 10952726, 12110890, 21093407
Followed by: step 3, step 4, step 2

Step 2. HMGB1 binds LTP
Inputs: LTA + HC23,45-HMGB1
Outputs: HC23,45-HMGB1:LTA
Takes place in: extracellular region
Where:
  LTA = lipoteichoic acid
  HC23,45-HMGB1:LTA = complex of LTA, HC23,45-HMGB1
References, PMID: 14532127, 23797067, 22344226, 18300566, 22293756, 12149489, 23446148, 15331624, 16878026, 25660311, 18458151, 10952726, 12110890, 16267105

Step 3. HMGB1 binds TLR4:MD2
Inputs: TLR4:LY96 [plasma membrane] + HC23,45-HMGB1 [extracellular region]
Outputs: HC23,45-HMGB1:TLR4:LY96 [plasma membrane]
Where:
  TLR4:LY96 = complex of 2xN4GlycoAsn-TLR4, 2xN4GlycoAsn-LY96
  2xN4GlycoAsn-TLR4: with N4-glycosyl-L-asparagine at 526, N4-glycosyl-L-asparagine at 575
  2xN4GlycoAsn-LY96: with N4-glycosyl-L-asparagine at 26, N4-glycosyl-L-asparagine at 114
  HC23,45-HMGB1:TLR4:LY96 = complex of TLR4:LY96, HC23,45-HMGB1
References, PMID: 14532127, 21871094, 22344226, 23207101, 34098868, 23446148, 18354232, 16855214, 25559892, 15331624, 19564572, 16878026, 10952726, 23508573, 12110890, 19811284, 20547845, 22869893, 24302816

Step 4. HMGB1 binds LPS
Inputs: HC23,45-HMGB1 + LPS
Outputs: HC23,45-HMGB1:LPS
Takes place in: extracellular region
Where:
  LPS = lipopolysaccharide
  HC23,45-HMGB1:LPS = complex of HC23,45-HMGB1, LPS
References, PMID: 21871094, 14532127, 22344226, 21660935, 23207101, 34098868, 23446148, 18354232, 25559892, 15331624, 19564572, 16878026, 10952726, 12110890, 19811284, 20547845, 22869893, 24302816

Step 5. SFTPA/SFTPD binds TLR4:MD2
Inputs: TLR4:LY96 [plasma membrane] + SFTPA oligomer, SFTPD oligomer [extracellular region]
Outputs: SP-A/SP-D:TLR4:MD2 [plasma membrane]
Where:
  SFTPA oligomer, SFTPD oligomer = any of SFTPA oligomer, SFTPD oligomer
  SP-A/SP-D:TLR4:MD2 = complex of TLR4:LY96, SFTPA oligomer, SFTPD oligomer
References, PMID: 18990700, 22701116, 15905537, 19155216, 1634623, 20048345, 16114131, 10384140, 11943658, 7980398, 10047533, 17981957, 16754682, 12055204, 11181646, 20413160, 17544824, 11901176, 11278637, 16834340, 11181966, 16213021, 15308505, 16130114, 15250230, 23747872

Step 6. S100A1 binds TLR4:LY96
Inputs: S100A1 dimer:Ca(2+) [extracellular region] + TLR4:LY96 [plasma membrane]
Outputs: S100A1:TLR4:LY96 [plasma membrane]
Where:
  S100A1 dimer:Ca(2+) = complex of 2 S100A1, 4 Ca2+
  S100A1:TLR4:LY96 = complex of S100A1 dimer:Ca(2+), TLR4:LY96
References, PMID: 24833748, 16169012, 25157660, 22336719, 21851887, 26213580, 25880347

Step 7. G or G analog binds C-ter TLR7 dimer
Inputs: G analog [endolysosome lumen] + C-ter TLR7 dimer [endolysosome membrane]
Outputs: G analog:C-ter TLR7 dimer [endolysosome membrane]
Where:
  G analog = any of 2',3'-cyclic GMP, Gua-Rib, 8-OHdG, dG
  Gua-Rib = guanosine
  8-OHdG = 8-hydroxy-2'-deoxyguanosine
  dG = 2'-deoxyguanosine
  C-ter TLR7 dimer = complex of 2 TLR7(?-1049)
  G analog:C-ter TLR7 dimer = complex of G analog, C-ter TLR7 dimer
References, PMID: 26382853, 27769507, 25599397, 23019335, 33718825, 30210502, 30566863, 27742543, 16330816, 24316048, 14976262, 26489884, 31608988, 35477763, 16368889, 23123977, 35730566

Step 8. Calprotectin binds TLR4:MD2
Inputs: TLR4:LY96 [plasma membrane] + S100A8:S100A9 [extracellular region]
Outputs: TLR4:LY96:S100A8:S100A9 [plasma membrane]
Where:
  S100A8:S100A9 = complex of S100A9, LOC119881359
  TLR4:LY96:S100A8:S100A9 = complex of TLR4:LY96, S100A8:S100A9
References, PMID: 15699168, 9083090, 15191538, 16943388, 26165843, 24975020, 23626736, 26249667, 23874727, 25970343, 22267331, 16216873, 21782178, 22127564, 24231443, 16682612, 11435486, 22489132, 14555857, 22363402, 24202303, 10728757, 8445331, 17767165, 19762566, 25860480, 20473308, 17553524, 19451397, 15598812

Step 9. oxPL binds CD14
Inputs: 607076 + oxidised phospholipid
Outputs: CD14:oxPL
Takes place in: extracellular region
Where:
  CD14:oxPL = complex of 607076, oxidised phospholipid
References, PMID: 18559343, 12214235, 12775576, 19112167

Step 10. SFTPA/SFTPD binds TLR2:TLR1
Inputs: SFTPA oligomer, SFTPD oligomer [extracellular region] + TLR1:TLR2 [plasma membrane]
Outputs: SFTPA/SFTPD:TLR2:TLR1 [plasma membrane]
Where:
  TLR1:TLR2 = complex of TLR1, TLR2
  SFTPA/SFTPD:TLR2:TLR1 = complex of SFTPA oligomer, SFTPD oligomer, TLR1:TLR2
References, PMID: 18523248, 16834340, 16213021, 11724772, 12817025

Step 11. oxPL binds LBP
Inputs: LBP + oxidised phospholipid
Outputs: LBP:oxPL
Takes place in: extracellular region
Where:
  LBP:oxPL = complex of LBP, oxidised phospholipid
References, PMID: 18559343, 12214235, 12775576, 19112167

Step 12. Cleaved fibrinogen products bind TLR4:LY96
Inputs: TLR4:LY96 [plasma membrane] + FGA, FGB, FGG [extracellular region]
Outputs: TLR4:LY96:cleaved fibrinogen [plasma membrane]
Where:
  FGA, FGB, FGG = any of FGA(20-35), FGB(31-44)
  TLR4:LY96:cleaved fibrinogen = complex of TLR4:LY96, FGA, FGB, FGG
References, PMID: 11509636, 17624583, 23950537

Genes (15): A0A1S7J0A8, FGA, FGB, GSDMD, GSDME, HMGB1, LBP, LOC119881359, LY96, S100A1, S100A9, TLR1, TLR2, TLR4, TLR7

These steps make up the pathway: Regulation of TLR by endogenous ligand
Reactome R-CFA-5686938

Parent pathway: Toll-like Receptor Cascades

References, PMID: 20706656, 20179153, 19540364, 20954191, 23234648, 25391648, 20629986, 23028349